Protein biosynthesis > ribosome biogenesis > large ribosomal subunit (LSU) > LSU processome > 60S ribosomal subunit cytoplasmic maturation > ribosome assembly factor (eIF6)
Cardamine hirsuta, MapMan bin assignment (PLAZA 5.0)

Identifier: 17.1.2.2.3.8
Parent bin: Protein biosynthesis > ribosome biogenesis > large ribosomal subunit (LSU) > LSU processome > 60S ribosomal subunit cytoplasmic maturation

Genes assigned to this bin (2):
- CARHR134710
- CARHR165680
